Organism: Glycine max
Source: MapMan bin assignment (PLAZA 5.0)

Genes assigned to this bin (18):
LOC100790787, LOC100816464, LOC100816704, LOC100802519, LOC100815118, LOC100820395, LOC100797541, LOC100785573, LOC100811241, LOC100776671, LOC100791940, LOC100810218, LOC100784895, LOC100785105, LOC100782180, LOC100794163, LOC100804988, LOC100785183

MapMan bin: Solute transport > carrier-mediated transport > APC superfamily > APC family > cationic amino acid transporter (CAT)
Identifier: 24.2.3.5.2
Parent bin: Solute transport > carrier-mediated transport > APC superfamily > APC family
